Lipoate biosynthesis in Yimella cx-51

Genome GCF_017654605.1 (Actinomycetota); 3 of 3 orthologous groups present.

- LipA, Lipoate synthase (COG0320; EC 2.8.1.8): J5M86_RS09080 (WP_188060946.1, 341 aa)
- LipB, Lipoate-protein ligase B (COG0321; EC 2.3.1.181): J5M86_RS09075 (WP_188060947.1, 210 aa)
- LplA, Lipoate-protein ligase A (COG0095; EC 6.3.1.20): J5M86_RS00710 (WP_188061717.1, 349 aa)
